A KEGG organism pathway
Organism: Methylophilus sp. TWE2 (Prokaryotes > Bacteria > Betaproteobacteria > Methylophilus)
The steps and any description are KEGG's general ones. This genome's genes are matched to them by orthology.

Reactions
- D-Mannose 6-phosphate <=> D-Mannose 1-phosphate (R01818, EC 5.4.2.8). Catalysed by phosphomannomutase / phosphoglucomutase: ACJ67_10660.
- D-Fructose => D-Fructose 6-phosphate. ATP + D-Fructose <=> ADP + D-Fructose 6-phosphate (R00760, EC 2.7.1.4). Catalysed by fructokinase: ACJ67_13620.
- D-Fructose 1,6-bisphosphate => D-Fructose 6-phosphate. D-Fructose 1,6-bisphosphate + H2O <=> D-Fructose 6-phosphate + Orthophosphate (R00762, EC 3.1.3.11). Catalysed by fructose-1,6-bisphosphatase I: ACJ67_11140.
- D-Fructose 1,6-bisphosphate <=> D-Glyceraldehyde 3-phosphate. D-Fructose 1,6-bisphosphate <=> Glycerone phosphate + D-Glyceraldehyde 3-phosphate (R01068, EC 4.1.2.13). Catalysed by fructose-bisphosphate aldolase, class II: ACJ67_11135.
- D-Glyceraldehyde 3-phosphate <=> Glycerone phosphate (R01015, EC 5.3.1.1). Catalysed by triosephosphate isomerase (TIM): ACJ67_05535, ACJ67_11130, ACJ67_11285.
- D-Fructose 1-phosphate <=> Glycerone phosphate + D-Glyceraldehyde (R02568, EC 4.1.2.13). Catalysed by fructose-bisphosphate aldolase, class II: ACJ67_11135.
- D-Mannose => D-Mannose 6-phosphate. Protein N(pi)-phospho-L-histidine + D-Mannose <=> Protein histidine + D-Mannose 6-phosphate (R02630, EC 2.7.1.191). Catalysed by mannose PTS system EIIA component: ACJ67_01115.
- L-Fuculose 1-phosphate => (S)-Lactaldehyde + Glycerone phosphate. L-Fuculose 1-phosphate <=> Glycerone phosphate + (S)-Lactaldehyde (R02262, EC 4.1.2.17). Catalysed by L-fuculose-phosphate aldolase: ACJ67_10605.

The pathway described above: Fructose and mannose metabolism - Methylophilus sp. TWE2
KEGG pathway meu00051
Class: Metabolism > Carbohydrate metabolism
